# Protein biosynthesis > aminoacyl-tRNA synthetase activities > arginine-tRNA ligase

Organism: Fragaria vesca
Source: MapMan bin assignment (PLAZA 5.0)

Genes assigned to this bin (1):
- FvH4_1g06400

Identifier: 17.2.2
Parent bin: Protein biosynthesis > aminoacyl-tRNA synthetase activities
